Secondary metabolism > phenolics > flavonoid biosynthesis > dihydroflavonols > flavonoid 3'-hydroxylase
Cucumis sativus L., MapMan bin assignment (PLAZA 5.0)

Identifier: 9.2.2.5.1
Parent bin: Secondary metabolism > phenolics > flavonoid biosynthesis > dihydroflavonols

Genes assigned to this bin (1):
- CsaV3_1G002840
